Pathway: Biosynthesis of various plant secondary metabolites - Paenibacillus woosongensis
KEGG pathway pwn00999
Organism: Paenibacillus woosongensis (Prokaryotes > Bacteria > Bacilli > Paenibacillus)
The steps and any description are KEGG's general ones. This genome's genes are matched to them by orthology.
Class: Metabolism > Biosynthesis of other secondary metabolites

Reactions
- L-Methionine => S-Adenosyl-L-methionine. Orthophosphate + Diphosphate + S-Adenosyl-L-methionine <=> ATP + L-Methionine + H2O (R00177, EC 2.5.1.6). Catalysed by S-adenosylmethionine synthetase: metK (QNH46_22255).
- cis-beta-D-Glucosyl-2-hydroxycinnamate => cis-2-Hydroxycinnamate. cis-beta-D-Glucosyl-2-hydroxycinnamate + H2O <=> cis-2-Hydroxycinnamate + D-Glucose (R04998, EC 3.2.1.21). Catalysed by beta-glucosidase: QNH46_01660, QNH46_05395, QNH46_05400, QNH46_05415, QNH46_08640, QNH46_11575, QNH46_17000; beta-glucosidase: QNH46_19555.
- 3-Dehydroshikimate => 3,5-Dehydroshikimate. 3-Dehydroshikimate + NADP+ <=> 3,5-Dehydroshikimate + NADPH + H+ (R12885, EC 1.1.1.25). Catalysed by shikimate dehydrogenase: aroE (QNH46_16900).
